A KEGG organism pathway
Organism: Metabacillus sp. B2-18 (Prokaryotes > Bacteria > Bacilli > Metabacillus)
Projected from a reference pathway through KEGG orthologs, so not all of it need apply to this organism.

Reaction sequence 1:
(1) 5-Phospho-alpha-D-ribose 1-diphosphate + L-Glutamine => 5-Phosphoribosylamine. 5-Phosphoribosylamine + Diphosphate + L-Glutamate <=> L-Glutamine + 5-Phospho-alpha-D-ribose 1-diphosphate + H2O (R01072, EC 2.4.2.14). Catalysed by amidophosphoribosyltransferase: purF (LPC09_01685).
(2) 5-Phosphoribosylamine => 5'-Phosphoribosylglycinamide. ATP + 5-Phosphoribosylamine + Glycine <=> ADP + Orthophosphate + 5'-Phosphoribosylglycinamide (R04144, EC 6.3.4.13). Catalysed by phosphoribosylamine---glycine ligase: purD (LPC09_01705).
(3) 5'-Phosphoribosylglycinamide => 5'-Phosphoribosyl-N-formylglycinamide. 10-Formyltetrahydrofolate + 5'-Phosphoribosylglycinamide <=> Tetrahydrofolate + 5'-Phosphoribosyl-N-formylglycinamide (R04325, EC 2.1.2.2). Catalysed by phosphoribosylglycinamide formyltransferase 1: purN (LPC09_01695).
(4) 5'-Phosphoribosyl-N-formylglycinamide => 2-(Formamido)-N1-(5'-phosphoribosyl)acetamidine. ATP + 5'-Phosphoribosyl-N-formylglycinamide + L-Glutamine + H2O <=> ADP + Orthophosphate + 2-(Formamido)-N1-(5'-phosphoribosyl)acetamidine + L-Glutamate (R04463, EC 6.3.5.3). Catalysed by phosphoribosylformylglycinamidine synthase subunit PurS: purS (LPC09_01670); phosphoribosylformylglycinamidine synthase subunit PurQ / glutaminase: purQ (LPC09_01675); phosphoribosylformylglycinamidine synthase subunit PurL: purL (LPC09_01680).
(5) 2-(Formamido)-N1-(5'-phosphoribosyl)acetamidine => Aminoimidazole ribotide. ATP + 2-(Formamido)-N1-(5'-phosphoribosyl)acetamidine <=> ADP + Orthophosphate + Aminoimidazole ribotide (R04208, EC 6.3.3.1). Catalysed by phosphoribosylformylglycinamidine cyclo-ligase: purM (LPC09_01690).
(6) Aminoimidazole ribotide => 5-Carboxyamino-1-(5-phospho-D-ribosyl)imidazole. ATP + Aminoimidazole ribotide + HCO3- <=> ADP + Orthophosphate + 5-Carboxyamino-1-(5-phospho-D-ribosyl)imidazole (R07404, EC 6.3.4.18). Catalysed by 5-(carboxyamino)imidazole ribonucleotide synthase: purK (LPC09_01655).
(7) 5-Carboxyamino-1-(5-phospho-D-ribosyl)imidazole <=> 1-(5-Phospho-D-ribosyl)-5-amino-4-imidazolecarboxylate (R07405, EC 5.4.99.18). Catalysed by 5-(carboxyamino)imidazole ribonucleotide mutase: purE (LPC09_01650).
(8) 1-(5-Phospho-D-ribosyl)-5-amino-4-imidazolecarboxylate <=> 1-(5'-Phosphoribosyl)-5-amino-4-(N-succinocarboxamide)-imidazole. ATP + 1-(5-Phospho-D-ribosyl)-5-amino-4-imidazolecarboxylate + L-Aspartate <=> ADP + Orthophosphate + 1-(5'-Phosphoribosyl)-5-amino-4-(N-succinocarboxamide)-imidazole (R04591, EC 6.3.2.6). Catalysed by phosphoribosylaminoimidazole-succinocarboxamide synthase: LPC09_01665.
(9) 1-(5'-Phosphoribosyl)-5-amino-4-(N-succinocarboxamide)-imidazole <=> 1-(5'-Phosphoribosyl)-5-amino-4-imidazolecarboxamide. 1-(5'-Phosphoribosyl)-5-amino-4-(N-succinocarboxamide)-imidazole <=> Fumarate + 1-(5'-Phosphoribosyl)-5-amino-4-imidazolecarboxamide (R04559, EC 4.3.2.2). Catalysed by adenylosuccinate lyase: purB (LPC09_01660).
(10) 1-(5'-Phosphoribosyl)-5-amino-4-imidazolecarboxamide => 1-(5'-Phosphoribosyl)-5-formamido-4-imidazolecarboxamide. 10-Formyltetrahydrofolate + 1-(5'-Phosphoribosyl)-5-amino-4-imidazolecarboxamide <=> Tetrahydrofolate + 1-(5'-Phosphoribosyl)-5-formamido-4-imidazolecarboxamide (R04560, EC 2.1.2.3). Catalysed by phosphoribosylaminoimidazolecarboxamide formyltransferase / IMP cyclohydrolase: purH (LPC09_01700).
(11) 1-(5'-Phosphoribosyl)-5-formamido-4-imidazolecarboxamide <=> IMP. IMP + H2O <=> 1-(5'-Phosphoribosyl)-5-formamido-4-imidazolecarboxamide (R01127, EC 3.5.4.10). Catalysed by phosphoribosylaminoimidazolecarboxamide formyltransferase / IMP cyclohydrolase: purH.

Reaction sequence 2:
(1) IMP => Xanthosine 5'-phosphate. IMP + NAD+ + H2O <=> Xanthosine 5'-phosphate + NADH + H+ (R01130, EC 1.1.1.205). Catalysed by IMP dehydrogenase: guaB (LPC09_00075).
(2) Xanthosine 5'-phosphate => GMP. ATP + Xanthosine 5'-phosphate + Ammonia <=> AMP + Diphosphate + GMP (R01230, EC 6.3.5.2). Catalysed by GMP synthase (glutamine-hydrolysing): guaA (LPC09_01555). Alternatively: ATP + Xanthosine 5'-phosphate + L-Glutamine + H2O <=> AMP + Diphosphate + GMP + L-Glutamate (R01231, EC 6.3.5.2). Catalysed by GMP synthase (glutamine-hydrolysing): guaA.
(3) GMP <=> GDP. ATP + GMP <=> ADP + GDP (R00332, EC 2.7.4.8). Catalysed by guanylate kinase: gmk (LPC09_09405).
(4) GDP <=> GTP. ATP + GDP <=> ADP + GTP (R00330, EC 2.7.4.6). Catalysed by nucleoside-diphosphate kinase: ndk (LPC09_11290), ndk (LPC09_16085).

Reaction sequence 3:
(1) IMP => N6-(1,2-Dicarboxyethyl)-AMP. GTP + IMP + L-Aspartate <=> GDP + Orthophosphate + N6-(1,2-Dicarboxyethyl)-AMP (R01135, EC 6.3.4.4). Catalysed by adenylosuccinate synthase: LPC09_25475.
(2) N6-(1,2-Dicarboxyethyl)-AMP => AMP. N6-(1,2-Dicarboxyethyl)-AMP <=> Fumarate + AMP (R01083, EC 4.3.2.2). Catalysed by adenylosuccinate lyase: purB.
(3) AMP <=> ADP. ATP + AMP <=> 2 ADP (R00127, EC 2.7.4.3). Catalysed by adenylate kinase: LPC09_00825.
(4) ADP <=> ATP. ATP + NDP <=> ADP + Nucleoside triphosphate (R00331, EC 2.7.4.6). Catalysed by nucleoside-diphosphate kinase: ndk.

Reaction sequence 4:
(1) ADP => dADP. dADP + Thioredoxin disulfide + H2O <=> Thioredoxin + ADP (R02017, EC 1.17.4.1). Catalysed by ribonucleoside-diphosphate reductase alpha chain: LPC09_03625; ribonucleoside-diphosphate reductase beta chain: LPC09_03620, LPC09_19165.
(2) dADP <=> dATP. ATP + dADP <=> ADP + dATP (R01137, EC 2.7.4.6). Catalysed by nucleoside-diphosphate kinase: ndk.
(3) New starting compound: GDP => dGDP. dGDP + Thioredoxin disulfide + H2O <=> GDP + Thioredoxin (R02019, EC 1.17.4.1). Catalysed by ribonucleoside-diphosphate reductase alpha chain: LPC09_03625; ribonucleoside-diphosphate reductase beta chain: LPC09_03620, LPC09_19165.
(4) dGDP <=> dGTP. ATP + dGDP <=> ADP + dGTP (R01857, EC 2.7.4.6). Catalysed by nucleoside-diphosphate kinase: ndk.
(5) New starting compound: CDP => dCDP. dCDP + Thioredoxin disulfide + H2O <=> Thioredoxin + CDP (R02024, EC 1.17.4.1). Catalysed by ribonucleoside-diphosphate reductase alpha chain: LPC09_03625; ribonucleoside-diphosphate reductase beta chain: LPC09_03620, LPC09_19165.
(6) dCDP => dCTP. ATP + dCDP <=> ADP + dCTP (R02326, EC 2.7.4.6). Catalysed by nucleoside-diphosphate kinase: ndk.
(7) New starting compound: UDP => dUDP. dUDP + Thioredoxin disulfide + H2O <=> Thioredoxin + UDP (R02018, EC 1.17.4.1). Catalysed by ribonucleoside-diphosphate reductase alpha chain: LPC09_03625; ribonucleoside-diphosphate reductase beta chain: LPC09_03620, LPC09_19165.
(8) dUDP => dUTP. ATP + dUDP <=> ADP + dUTP (R02331, EC 2.7.4.6). Catalysed by nucleoside-diphosphate kinase: ndk.

Reaction sequence 5 (genes listed for only part of it):
(1) AMP => IMP. Reaction R00181. No gene is listed for this step.
(2) IMP => Inosine. IMP + H2O <=> Inosine + Orthophosphate (R01126, EC 3.1.3.5). Catalysed by 5'-nucleotidase: LPC09_14995, LPC09_25110.
(3) From the substrate of step 1: AMP => Adenosine. AMP + H2O <=> Adenosine + Orthophosphate (R00183, EC 3.1.3.5). Catalysed by 5'-nucleotidase: LPC09_14995, LPC09_25110.
(4) Adenosine => Inosine. Adenosine + H2O <=> Inosine + Ammonia (R01560, EC 3.5.4.4). Catalysed by purine-nucleoside/S-methyl-5'-thioadenosine phosphorylase / adenosine deaminase: pgeF (LPC09_09235).
(5) Inosine <=> Hypoxanthine. Inosine + Orthophosphate <=> Hypoxanthine + alpha-D-Ribose 1-phosphate (R01863, EC 2.4.2.1). Catalysed by purine-nucleoside phosphorylase: LPC09_16550, LPC09_23015; purine-nucleoside phosphorylase: deoD (LPC09_15300); purine-nucleoside/S-methyl-5'-thioadenosine phosphorylase / adenosine deaminase: pgeF; purine/pyrimidine-nucleoside phosphorylase: LPC09_14500.
(6) Hypoxanthine => Xanthine. Hypoxanthine + NAD+ + H2O <=> Xanthine + NADH + H+ (R01768, EC 1.17.1.4). Catalysed by xanthine dehydrogenase FAD-binding subunit: LPC09_14835; xanthine dehydrogenase iron-sulfur-binding subunit: LPC09_14825.
(7) Xanthine => Urate. Xanthine + NAD+ + H2O <=> Urate + NADH + H+ (R02103, EC 1.17.1.4). Catalysed by xanthine dehydrogenase FAD-binding subunit: LPC09_14835; xanthine dehydrogenase iron-sulfur-binding subunit: LPC09_14825.

Reaction sequence 6 (genes listed for only part of it):
(1) Xanthine => Urate. Reaction R02103 (LPC09_14835, LPC09_14825), as in step 7 of reaction sequence 5.
(2) Urate => 5-Hydroxyisourate. Urate + Oxygen + H2O <=> 5-Hydroxyisourate + Hydrogen peroxide (R02106, EC 1.7.3.3). Catalysed by urate oxidase / 2-oxo-4-hydroxy-4-carboxy-5-ureidoimidazoline decarboxylase: pucL (LPC09_06435).
(3) 5-Hydroxyisourate => 5-Hydroxy-2-oxo-4-ureido-2,5-dihydro-1H-imidazole-5-carboxylate. 5-Hydroxyisourate + H2O <=> 5-Hydroxy-2-oxo-4-ureido-2,5-dihydro-1H-imidazole-5-carboxylate (R06601, EC 3.5.2.17). Catalysed by 5-hydroxyisourate hydrolase: uraH (LPC09_06440).
(4) 5-Hydroxy-2-oxo-4-ureido-2,5-dihydro-1H-imidazole-5-carboxylate => (S)-Allantoin. 5-Hydroxy-2-oxo-4-ureido-2,5-dihydro-1H-imidazole-5-carboxylate <=> (S)-Allantoin + CO2 (R06604, EC 4.1.1.97). Catalysed by 2-oxo-4-hydroxy-4-carboxy-5-ureidoimidazoline decarboxylase: uraD (LPC09_06430), uraD (LPC09_14820); urate oxidase / 2-oxo-4-hydroxy-4-carboxy-5-ureidoimidazoline decarboxylase: pucL.
(5) (S)-Allantoin <=> Allantoate. (S)-Allantoin + H2O <=> Allantoate (R02425, EC 3.5.2.5). Catalysed by allantoinase: LPC09_06485.
(6) Allantoate <=> Urea. Reaction R02422. No gene is listed for this step.

Reaction sequence 7 (genes listed for only part of it):
(1) GMP => Guanosine. GMP + H2O <=> Guanosine + Orthophosphate (R01227, EC 3.1.3.5). Catalysed by 5'-nucleotidase: LPC09_14995, LPC09_25110.
(2) Guanosine <=> Guanine. Guanosine + Orthophosphate <=> Guanine + alpha-D-Ribose 1-phosphate (R02147, EC 2.4.2.1). Catalysed by purine-nucleoside phosphorylase: LPC09_16550, LPC09_23015; purine-nucleoside phosphorylase: deoD; purine-nucleoside/S-methyl-5'-thioadenosine phosphorylase / adenosine deaminase: pgeF; purine/pyrimidine-nucleoside phosphorylase: LPC09_14500.
(3) Guanine => Xanthine. Reaction R01676. No gene is listed for this step.
(4) Xanthine => Urate. Reaction R02103 (LPC09_14835, LPC09_14825), as in step 7 of reaction sequence 5.

Further reactions:
D-Ribose 5-phosphate => 5-Phospho-alpha-D-ribose 1-diphosphate. ATP + D-Ribose 5-phosphate <=> AMP + 5-Phospho-alpha-D-ribose 1-diphosphate (R01049, EC 2.7.6.1). Catalysed by ribose-phosphate pyrophosphokinase: LPC09_00310, LPC09_11865.
1-(5'-Phosphoribosyl)-5-amino-4-imidazolecarboxamide <=> 5-Amino-4-imidazolecarboxyamide. 1-(5'-Phosphoribosyl)-5-amino-4-imidazolecarboxamide + Diphosphate <=> 5-Amino-4-imidazolecarboxyamide + 5-Phospho-alpha-D-ribose 1-diphosphate (R04378, EC 2.4.2.7). Catalysed by adenine phosphoribosyltransferase: LPC09_18080.
Adenine => Hypoxanthine. Adenine + H2O <=> Hypoxanthine + Ammonia (R01244, EC 3.5.4.2). Catalysed by adenine deaminase: LPC09_01715, ade (LPC09_24970).
Hypoxanthine => IMP. IMP + Diphosphate <=> Hypoxanthine + 5-Phospho-alpha-D-ribose 1-diphosphate (R01132, EC 2.4.2.8). Catalysed by hypoxanthine phosphoribosyltransferase: hpt (LPC09_00405).
Adenine <=> Deoxyadenosine. Deoxyadenosine + Orthophosphate <=> Adenine + 2-Deoxy-D-ribose 1-phosphate (R02557, EC 2.4.2.1). Catalysed by purine-nucleoside phosphorylase: LPC09_16550, LPC09_23015; purine-nucleoside phosphorylase: deoD.
Deoxyadenosine => dAMP. ATP + Deoxyadenosine <=> ADP + dAMP (R02089, EC 2.7.1.76). Catalysed by deoxyadenosine/deoxycytidine kinase: LPC09_00105.
dAMP <=> dADP. ATP + dAMP <=> ADP + dADP (R01547, EC 2.7.4.3). Catalysed by adenylate kinase: LPC09_00825.
dAMP <=> Deoxyadenosine. dAMP + H2O <=> Deoxyadenosine + Orthophosphate (R02088, EC 3.1.3.5). Catalysed by 5'-nucleotidase: LPC09_14995, LPC09_25110.
Deoxyinosine <=> Hypoxanthine. Deoxyinosine + Orthophosphate <=> Hypoxanthine + 2-Deoxy-D-ribose 1-phosphate (R02748, EC 2.4.2.1). Catalysed by purine-nucleoside phosphorylase: LPC09_16550, LPC09_23015; purine-nucleoside phosphorylase: deoD.
AMP <=> Adenine. AMP + Diphosphate <=> Adenine + 5-Phospho-alpha-D-ribose 1-diphosphate (R00190, EC 2.4.2.7). Catalysed by adenine phosphoribosyltransferase: LPC09_18080.
Inosine => Hypoxanthine. Inosine + H2O <=> Hypoxanthine + D-Ribose (R01770, EC 3.2.2.1). Catalysed by purine nucleosidase: LPC09_15465.
Adenosine => Adenine. Adenosine + H2O <=> Adenine + D-Ribose (R01245, EC 3.2.2.1). Catalysed by purine nucleosidase: LPC09_15465.
Adenosine <=> Adenine. Adenosine + Orthophosphate <=> Adenine + alpha-D-Ribose 1-phosphate (R01561, EC 2.4.2.1). Catalysed by purine-nucleoside phosphorylase: LPC09_16550, LPC09_23015; purine-nucleoside phosphorylase: deoD; purine-nucleoside/S-methyl-5'-thioadenosine phosphorylase / adenosine deaminase: pgeF; purine/pyrimidine-nucleoside phosphorylase: LPC09_14500.
Xanthine => Xanthosine 5'-phosphate. Xanthosine 5'-phosphate + Diphosphate <=> Xanthine + 5-Phospho-alpha-D-ribose 1-diphosphate (R02142, EC 2.4.2.22, 2.4.2.8). Catalysed by hypoxanthine phosphoribosyltransferase: hpt; xanthine phosphoribosyltransferase: LPC09_15765.
Xanthosine 5'-phosphate => Xanthosine. Xanthosine 5'-phosphate + H2O <=> Xanthosine + Orthophosphate (R02719, EC 3.1.3.5). Catalysed by 5'-nucleotidase: LPC09_14995, LPC09_25110.
Xanthosine => Xanthine. Xanthosine + H2O <=> Xanthine + D-Ribose (R02143, EC 3.2.2.1). Catalysed by purine nucleosidase: LPC09_15465.
Xanthosine <=> Xanthine. Xanthosine + Orthophosphate <=> Xanthine + alpha-D-Ribose 1-phosphate (R02297, EC 2.4.2.1). Catalysed by purine-nucleoside phosphorylase: LPC09_16550, LPC09_23015; purine-nucleoside phosphorylase: deoD; purine/pyrimidine-nucleoside phosphorylase: LPC09_14500.
Allantoate => (S)-Ureidoglycine. Allantoate + H2O <=> (S)-Ureidoglycine + Ammonia + CO2 (R02423, EC 3.5.3.9). Catalysed by allantoate deiminase: allC (LPC09_06455).
Urea => HCO3- + Ammonia. Urea + 2 H2O <=> HCO3- + 2 Ammonia (R13420, EC 3.5.1.5). Catalysed by urease subunit alpha: ureC (LPC09_16750); urease subunit beta: LPC09_16755; urease subunit gamma: LPC09_16760.
(S)-Ureidoglycine => Glycine + Oxalureate. (S)-Ureidoglycine + Glyoxylate <=> Glycine + Oxalureate (R10908, EC 2.6.1.112). Catalysed by (S)-ureidoglycine---glyoxylate transaminase: LPC09_06460.
P1,P4-Bis(5'-adenosyl)tetraphosphate => ADP. P1,P4-Bis(5'-adenosyl)tetraphosphate + H2O <=> 2 ADP (R00125, EC 3.6.1.41). Catalysed by bis(5'-nucleosyl)-tetraphosphatase (symmetrical): yqeK (LPC09_17855).
GMP => IMP. IMP + Ammonia + NADP+ <=> GMP + NADPH + H+ (R01134, EC 1.7.1.7). Catalysed by GMP reductase: guaC (LPC09_06605).
Guanosine => Guanine. Guanosine + H2O <=> Guanine + D-Ribose (R01677, EC 3.2.2.1). Catalysed by purine nucleosidase: LPC09_15465.
Guanine => GMP. GMP + Diphosphate <=> Guanine + 5-Phospho-alpha-D-ribose 1-diphosphate (R01229, EC 2.4.2.22, 2.4.2.8). Catalysed by hypoxanthine phosphoribosyltransferase: hpt; xanthine phosphoribosyltransferase: LPC09_15765.
dGTP => dGMP. dGTP + H2O <=> dGMP + Diphosphate (R01855, EC 3.6.1.-). Catalysed by XTP/dITP diphosphohydrolase: LPC09_18535.
dGMP <=> Deoxyguanosine. dGMP + H2O <=> Deoxyguanosine + Orthophosphate (R01968, EC 3.1.3.5). Catalysed by 5'-nucleotidase: LPC09_14995, LPC09_25110.
Deoxyguanosine <=> dGMP. ATP + Deoxyguanosine <=> ADP + dGMP (R01967, EC 2.7.1.113). Catalysed by deoxyguanosine kinase: LPC09_00110.
dGMP <=> dGDP. ATP + dGMP <=> ADP + dGDP (R02090, EC 2.7.4.8). Catalysed by guanylate kinase: gmk.
N6-Succino-2-amino-2'-deoxyadenylate => dZMP. N6-Succino-2-amino-2'-deoxyadenylate <=> dZMP + Fumarate (R12851, EC 4.3.2.2). Catalysed by adenylosuccinate lyase: purB.
dZMP => dZDP. dZMP + ATP <=> dZDP + ADP (R12852, EC 2.7.4.8). Catalysed by guanylate kinase: gmk.
dZDP => dZTP. dZDP + ATP <=> dZTP + ADP (R12853, EC 2.7.4.6). Catalysed by nucleoside-diphosphate kinase: ndk.
Deoxyguanosine <=> Guanine. Deoxyguanosine + Orthophosphate <=> Guanine + 2-Deoxy-D-ribose 1-phosphate (R01969, EC 2.4.2.1). Catalysed by purine-nucleoside phosphorylase: LPC09_16550, LPC09_23015; purine-nucleoside phosphorylase: deoD.
GTP => Guanosine 3'-diphosphate 5'-triphosphate. ATP + GTP <=> AMP + Guanosine 3'-diphosphate 5'-triphosphate (R00429, EC 2.7.6.5). Catalysed by GTP diphosphokinase / guanosine-3',5'-bis(diphosphate) 3'-diphosphatase: LPC09_18075; GTP pyrophosphokinase: LPC09_04895, LPC09_05400.
Guanosine 3'-diphosphate 5'-triphosphate <=> Guanosine 3',5'-bis(diphosphate). Guanosine 3'-diphosphate 5'-triphosphate + H2O <=> Guanosine 3',5'-bis(diphosphate) + Orthophosphate (R03409, EC 3.6.1.11, 3.6.1.40). Catalysed by exopolyphosphatase / guanosine-5'-triphosphate,3'-diphosphate pyrophosphatase: LPC09_08340.
Guanosine 3',5'-bis(diphosphate) <=> GDP. Guanosine 3',5'-bis(diphosphate) + H2O <=> GDP + Diphosphate (R00336, EC 3.1.7.2). Catalysed by GTP diphosphokinase / guanosine-3',5'-bis(diphosphate) 3'-diphosphatase: LPC09_18075.
ITP => IDP. ITP + H2O <=> IDP + Orthophosphate (R00719, EC 3.6.1.73). Catalysed by inosine/xanthosine triphosphatase: LPC09_19185.
IDP <=> ITP. ATP + IDP <=> ADP + ITP (R00722, EC 2.7.4.6). Catalysed by nucleoside-diphosphate kinase: ndk.
ITP => IMP. ITP + H2O <=> IMP + Diphosphate (R00720, EC 3.6.1.66). Catalysed by XTP/dITP diphosphohydrolase: LPC09_18535.
ADP-ribose => D-Ribose 5-phosphate. ADP-ribose + H2O <=> AMP + D-Ribose 5-phosphate (R01054, EC 3.6.1.13, 3.6.1.-). Catalysed by ADP-ribose diphosphatase: LPC09_16590.
alpha-D-Ribose 1-phosphate <=> D-Ribose 5-phosphate (R01057, EC 5.4.2.2, 5.4.2.7). Catalysed by phosphoglucomutase: LPC09_03405; phosphopentomutase: deoB (LPC09_16555).
XTP => Xanthosine 5'-phosphate. XTP + H2O <=> Xanthosine 5'-phosphate + Diphosphate (R02720, EC 3.6.1.66). Catalysed by XTP/dITP diphosphohydrolase: LPC09_18535.
dIDP <=> dITP. ATP + dIDP <=> ADP + dITP (R03530, EC 2.7.4.6). Catalysed by nucleoside-diphosphate kinase: ndk.
dITP => 2'-Deoxyinosine 5'-phosphate. dITP + H2O <=> 2'-Deoxyinosine 5'-phosphate + Diphosphate (R03531, EC 3.6.1.66). Catalysed by XTP/dITP diphosphohydrolase: LPC09_18535.
2',3'-Cyclic AMP => 3'-AMP. 2',3'-Cyclic AMP + H2O <=> 3'-AMP (R03537, EC 3.1.4.16). Catalysed by 2',3'-cyclic-nucleotide 2'-phosphodiesterase / 3'-nucleotidase: LPC09_25105; 2',3'-cyclic-nucleotide 2'-phosphodiesterase: LPC09_10075.
3'-AMP => Adenosine. 3'-AMP + H2O <=> Adenosine + Orthophosphate (R01562, EC 3.1.3.6). Catalysed by 2',3'-cyclic-nucleotide 2'-phosphodiesterase / 3'-nucleotidase: LPC09_25105.
2',3'-Cyclic GMP => Guanosine 3'-phosphate. 2',3'-Cyclic GMP + H2O <=> Guanosine 3'-phosphate (R05135, EC 3.1.4.16). Catalysed by 2',3'-cyclic-nucleotide 2'-phosphodiesterase / 3'-nucleotidase: LPC09_25105; 2',3'-cyclic-nucleotide 2'-phosphodiesterase: LPC09_10075.
Guanosine 3'-phosphate => Guanosine. Guanosine 3'-phosphate + H2O <=> Guanosine + Orthophosphate (R02148, EC 3.1.3.6). Catalysed by 2',3'-cyclic-nucleotide 2'-phosphodiesterase / 3'-nucleotidase: LPC09_25105.
Sulfate => Adenylyl sulfate. ATP + Sulfate <=> Diphosphate + Adenylyl sulfate (R00529, EC 2.7.7.4). Catalysed by sulfate adenylyltransferase: sat (LPC09_09350).
Adenylyl sulfate => 3'-Phosphoadenylyl sulfate. ATP + Adenylyl sulfate <=> ADP + 3'-Phosphoadenylyl sulfate (R00509, EC 2.7.1.25). Catalysed by adenylylsulfate kinase: cysC (LPC09_09355).

The pathway described above: Purine metabolism - Metabacillus sp. B2-18
KEGG pathway mebz00230
Class: Metabolism > Nucleotide metabolism

Modules complete in this genome:
De novo purine biosynthesis, PRPP + glutamine => IMP (M00048)
Adenine ribonucleotide biosynthesis, IMP => ADP,ATP (M00049)
Guanine ribonucleotide biosynthesis, IMP => GDP,GTP (M00050)
Deoxyribonucleotide biosynthesis, ADP/GDP/CDP/UDP => dATP/dGTP/dCTP/dUTP (M00053)
PRPP biosynthesis, ribose-5P => PRPP (M00005)
